A KEGG organism pathway
Organism: Rodentibacter caecimuris (Prokaryotes > Bacteria > other Gammaproteobacteria > Rodentibacter)
Projected from a reference pathway through KEGG orthologs, so not all of it need apply to this organism.

Reaction sequence 1:
(1) Carbamoyl phosphate + L-Ornithine => L-Citrulline. Carbamoyl phosphate + L-Ornithine <=> Orthophosphate + L-Citrulline (R01398, EC 2.1.3.3). Catalysed by ornithine carbamoyltransferase: FEE42_11265.
(2) L-Citrulline + L-Aspartate => N-(L-Arginino)succinate. ATP + L-Citrulline + L-Aspartate <=> AMP + Diphosphate + N-(L-Arginino)succinate (R01954, EC 6.3.4.5). Catalysed by argininosuccinate synthase: argG (FEE42_11390).
(3) N-(L-Arginino)succinate => L-Arginine + Fumarate. N-(L-Arginino)succinate <=> Fumarate + L-Arginine (R01086, EC 4.3.2.1). Catalysed by argininosuccinate lyase: argH (FEE42_11015).

Further reactions:
- Ammonia => L-Glutamine. ATP + L-Glutamate + Ammonia <=> ADP + Orthophosphate + L-Glutamine (R00253, EC 6.3.1.2). Catalysed by glutamine synthetase: glnA (FEE42_11145).
- Ammonia <=> Carbamoyl phosphate. ATP + Ammonia + HCO3- <=> ADP + Carbamoyl phosphate + H2O (R00150, EC 2.7.2.2). Catalysed by carbamate kinase: arcC (FEE42_11270).
- L-Glutamate <=> Ammonia. L-Glutamate + NADP+ + H2O <=> 2-Oxoglutarate + Ammonia + NADPH + H+ (R00248, EC 1.4.1.4). Catalysed by glutamate dehydrogenase (NADP+): FEE42_06085.
- Urea => Ammonia + HCO3-. Urea + 2 H2O <=> HCO3- + 2 Ammonia (R13420, EC 3.5.1.5). Catalysed by urease subunit alpha: ureC (FEE42_02600); urease subunit beta: ureB (FEE42_02595); urease subunit gamma: ureA (FEE42_02590).
- 2-Oxoglutarate => L-Glutamate. L-Alanine + 2-Oxoglutarate <=> Pyruvate + L-Glutamate (R00258, EC 2.6.1.2). Catalysed by alanine-synthesizing transaminase: FEE42_11130.
- 2-Oxoglutarate => L-Glutamate. L-Aspartate + 2-Oxoglutarate <=> Oxaloacetate + L-Glutamate (R00355, EC 2.6.1.1). Catalysed by aspartate aminotransferase: FEE42_02580.

Compounds on the reference map, across all species:
CO2; Ammonia; L-Glutamate; 2-Oxoglutarate; L-Aspartate; L-Arginine; L-Glutamine; L-Ornithine; Urea; Fumarate; Carbamoyl phosphate; HCO3-; L-Citrulline; N-Acetylornithine; N-Acetyl-L-glutamate; Urea-1-carboxylate; N-Acetyl-L-glutamate 5-semialdehyde; N-(L-Arginino)succinate; N-Acetyl-L-glutamate 5-phosphate; N-Acetyl-L-citrulline; LysW-L-glutamate; LysW-L-glutamyl 5-phosphate; LysW-L-glutamate 5-semialdehyde; LysW-L-ornithine

The pathway described above: Arginine biosynthesis - Rodentibacter caecimuris
KEGG pathway rhey00220
Class: Metabolism > Amino acid metabolism

Modules complete in this genome:
- Arginine biosynthesis, ornithine => arginine (M00844)

Related pathways:
- Citrate cycle (TCA cycle); Pyrimidine metabolism; Alanine, aspartate and glutamate metabolism; Arginine and proline metabolism; D-Amino acid metabolism; Nitrogen metabolism
